MapMan bin: Coenzyme metabolism > prenylquinone biosynthesis > 4-hydroxybenzoate biosynthesis
Species: Brassica napus
Database: MapMan bin assignment (PLAZA 5.0)
Identifier: 7.8.1
Parent bin: Coenzyme metabolism > prenylquinone biosynthesis
Child terms with annotated genes: Coenzyme metabolism > prenylquinone biosynthesis > 4-hydroxybenzoate biosynthesis > p-coumarate:CoA ligase (4CL) (11)

Coenzyme metabolism > prenylquinone biosynthesis > 4-hydroxybenzoate biosynthesis > p-coumarate:CoA ligase (4CL) (11):
- A03p42110
- A03p42140
- A05p19450
- A05p27420
- A05p27450
- A05p27470
- A07p32760
- C03p51550
- C05p42480
- C06p13210
- C06p38970
